Pantothenate and CoA biosynthesis - Pseudomonas sichuanensis
KEGG pathway psih00770
Organism: Pseudomonas sichuanensis (Prokaryotes > Bacteria > other Gammaproteobacteria > Pseudomonas)
The steps and any description are KEGG's general ones. This genome's genes are matched to them by orthology.
Class: Metabolism > Metabolism of cofactors and vitamins

## Coenzyme A biosynthesis, pantothenate => CoA (module M00120, complete in this genome)
Step 1: Pantothenate => D-4'-Phosphopantothenate. ATP + Pantothenate <=> ADP + D-4'-Phosphopantothenate (R03018, EC 2.7.1.33). Catalysed by type III pantothenate kinase: LOY51_02470.
Step 2: D-4'-Phosphopantothenate => (R)-4'-Phosphopantothenoyl-L-cysteine. CTP + D-4'-Phosphopantothenate + L-Cysteine <=> CMP + Diphosphate + (R)-4'-Phosphopantothenoyl-L-cysteine (R04231, EC 6.3.2.5). Catalysed by phosphopantothenoylcysteine decarboxylase / phosphopantothenate---cysteine ligase: coaBC (LOY51_26305).
Step 3: (R)-4'-Phosphopantothenoyl-L-cysteine => Pantetheine 4'-phosphate. (R)-4'-Phosphopantothenoyl-L-cysteine <=> Pantetheine 4'-phosphate + CO2 (R03269, EC 4.1.1.36). Catalysed by phosphopantothenoylcysteine decarboxylase / phosphopantothenate---cysteine ligase: coaBC.
Step 4: Pantetheine 4'-phosphate <=> Dephospho-CoA. ATP + Pantetheine 4'-phosphate <=> Diphosphate + Dephospho-CoA (R03035, EC 2.7.7.3). Catalysed by pantetheine-phosphate adenylyltransferase: coaD (LOY51_25570).
Step 5: Dephospho-CoA => CoA. ATP + Dephospho-CoA <=> ADP + CoA (R00130, EC 2.7.1.24). Catalysed by dephospho-CoA kinase: coaE (LOY51_04225).

## Pyrimidine degradation, uracil => beta-alanine, thymine => 3-aminoisobutanoate (module M00046, complete in this genome)
Step 1: Uracil <=> 5,6-Dihydrouracil. 5,6-Dihydrouracil + NAD+ <=> Uracil + NADH + H+ (R00977, EC 1.3.1.1). Catalysed by dihydropyrimidine dehydrogenase (NAD+) subunit PreT: LOY51_16800; dihydropyrimidine dehydrogenase (NAD+) subunit PreA: preA (LOY51_16795).
Step 2: 5,6-Dihydrouracil => 3-Ureidopropionate. 5,6-Dihydrouracil + H2O <=> 3-Ureidopropionate (R02269, EC 3.5.2.2). Catalysed by dihydropyrimidinase: hydA (LOY51_16805).
Step 3: 3-Ureidopropionate => beta-Alanine. 3-Ureidopropionate + H2O <=> beta-Alanine + CO2 + Ammonia (R00905, EC 3.5.1.6). Catalysed by beta-ureidopropionase / N-carbamoyl-L-amino-acid hydrolase: LOY51_16815, LOY51_16870.
Step 4: New starting compound: Thymine => (R)-5,6-Dihydrothymine. (R)-5,6-Dihydrothymine + NAD+ <=> Thymine + NADH + H+ (R11026, EC 1.3.1.1). Catalysed by dihydropyrimidine dehydrogenase (NAD+) subunit PreT: LOY51_16800; dihydropyrimidine dehydrogenase (NAD+) subunit PreA: preA.
Step 5: (R)-5,6-Dihydrothymine => (R)-3-Ureidoisobutyrate. (R)-5,6-Dihydrothymine + H2O <=> (R)-3-Ureidoisobutyrate (R03055, EC 3.5.2.2). Catalysed by dihydropyrimidinase: hydA.
Step 6: (R)-3-Ureidoisobutyrate => (R)-3-Amino-2-methylpropanoate. (R)-3-Ureidoisobutyrate + H2O <=> (R)-3-Amino-2-methylpropanoate + CO2 + Ammonia (R04666, EC 3.5.1.6). Catalysed by beta-ureidopropionase / N-carbamoyl-L-amino-acid hydrolase: LOY51_16815, LOY51_16870.

## Pantothenate biosynthesis, valine/L-aspartate => pantothenate (module M00119, partly present)
Step 1: L-Valine <=> 3-Methyl-2-oxobutanoic acid. L-Valine + 2-Oxoglutarate <=> 3-Methyl-2-oxobutanoic acid + L-Glutamate (R01214, EC 2.6.1.42). Catalysed by branched-chain amino acid aminotransferase: LOY51_16200.
Step 2: 3-Methyl-2-oxobutanoic acid => 2-Dehydropantoate. 5,10-Methylenetetrahydrofolate + 3-Methyl-2-oxobutanoic acid + H2O <=> Tetrahydrofolate + 2-Dehydropantoate (R01226, EC 2.1.2.11). Catalysed by 3-methyl-2-oxobutanoate hydroxymethyltransferase: panB (LOY51_03905), panB (LOY51_12680).
Step 3: 2-Dehydropantoate <=> (R)-Pantoate. (R)-Pantoate + NADP+ <=> 2-Dehydropantoate + NADPH + H+ (R02472, EC 1.1.1.169). Catalysed by 2-dehydropantoate 2-reductase: LOY51_05040, LOY51_09925.
Step 4: New starting compound: L-Aspartate => beta-Alanine. Reaction R00489. No gene is listed for this step.
Step 5: (R)-Pantoate + beta-Alanine => Pantothenate. ATP + (R)-Pantoate + beta-Alanine <=> AMP + Diphosphate + Pantothenate (R02473, EC 6.3.2.1). Catalysed by pantoate--beta-alanine ligase: panC (LOY51_03900).

## Further reactions
  3-Aminopropanal => beta-Alanine. 3-Aminopropanal + NAD+ + H2O <=> beta-Alanine + NADH + H+ (R00904, EC 1.2.1.3). Catalysed by aldehyde dehydrogenase (NAD+): LOY51_15665.
  Pantetheine 4'-phosphate <=> Dephospho-CoA. Dephospho-CoA + H2O <=> Pantetheine 4'-phosphate + AMP (R03036, EC 3.6.1.9). Catalysed by nucleoside triphosphate diphosphatase: mazG (LOY51_06605).
  CoA + Apo-[acyl-carrier protein] => Acyl-carrier protein + Adenosine 3',5'-bisphosphate. CoA + Apo-[acyl-carrier protein] <=> Adenosine 3',5'-bisphosphate + Acyl-carrier protein (R01625, EC 2.7.8.7). Catalysed by enterobactin synthetase component D / holo-[acyl-carrier protein] synthase: LOY51_06490.
  Acyl-carrier protein => Pantetheine 4'-phosphate + Apo-[acyl-carrier protein]. Acyl-carrier protein + H2O <=> Pantetheine 4'-phosphate + Apo-[acyl-carrier protein] (R01623, EC 3.1.4.14). Catalysed by acyl carrier protein phosphodiesterase: LOY51_22125.
  Pyruvate => (S)-2-Acetolactate. (S)-2-Acetolactate + CO2 <=> 2 Pyruvate (R00226, EC 2.2.1.6). Catalysed by acetolactate synthase I/II/III large subunit: LOY51_04015, LOY51_05320, LOY51_06320, LOY51_19400; acetolactate synthase I/III small subunit: ilvN (LOY51_04020).
  (S)-2-Acetolactate => (R)-2,3-Dihydroxy-3-methylbutanoate. (R)-2,3-Dihydroxy-3-methylbutanoate + NADP+ <=> (S)-2-Acetolactate + NADPH + H+ (R04439, EC 1.1.1.86). Catalysed by ketol-acid reductoisomerase: ilvC (LOY51_04025).
  (R)-2,3-Dihydroxy-3-methylbutanoate => 3-Methyl-2-oxobutanoic acid. (R)-2,3-Dihydroxy-3-methylbutanoate <=> 3-Methyl-2-oxobutanoic acid + H2O (R04441, EC 4.2.1.9). Catalysed by dihydroxy-acid dehydratase: ilvD (LOY51_25615).
  Pantetheine => Pantetheine 4'-phosphate. ATP + Pantetheine <=> ADP + Pantetheine 4'-phosphate (R02971, EC 2.7.1.33). Catalysed by type III pantothenate kinase: LOY51_02470.
  N-((R)-Pantothenoyl)-L-cysteine => (R)-4'-Phosphopantothenoyl-L-cysteine. ATP + N-((R)-Pantothenoyl)-L-cysteine <=> ADP + (R)-4'-Phosphopantothenoyl-L-cysteine (R04391, EC 2.7.1.33). Catalysed by type III pantothenate kinase: LOY51_02470.

## Other genes on the map
  /: holo-[acyl-carrier protein] synthase [EC:6.3.2.14 2.7.8.7]

## Modules complete in this genome
  Valine/isoleucine biosynthesis, pyruvate => valine / 2-oxobutanoate => isoleucine (M00019)
  Pyrimidine degradation, uracil => beta-alanine, thymine => 3-aminoisobutanoate (M00046)
  Coenzyme A biosynthesis, pantothenate => CoA (M00120)
